Phosphatidylinositol Phosphate Metabolism (SMP0087503, PW088522)

Organism: Caenorhabditis elegans
Category: Metabolite Pathway / Metabolic
Propagated by homology from SMP0000463

Summary:
Phosphatidylinositol phosphates, or phosphoinositides, are intracellular signaling lipids. Seven different phosphoinositides have been identified in mammals, each distinguished by the number and/or position of the phosphate groups on the inositol ring. The inositol can be mono-, di-, or triphosphorylated, with the remaining phosphoinositides being isomers of these three forms. Phosphoinositides regulate a variety of signal transduction processes, thus playing a number of important roles in the cell, such as actin cytoskeletal reorganization, membrane transport, and cell proliferation. They may also affect protein localization, aggregation, and activity by acting as secondary messengers. The ability of the cell to recognize the different types of phosphoinositides as different cellular signals means that their synthesis and metabolism must be tightly regulated. Synthesis begins with the attachment of an inositol phosphate head group to diacylglycerol via a phospholipase C enzyme, creating a phosphoinositide. Conversion between the different types of phosphoinositides is then done by a number of specific phosphoinositide kinases and phosphatases, which add (kinase) and remove (phosphatase) phosphates from the inositol ring. The specific localization and regulation of the phosphoinositide kinases and phosphatases thus controls the activity of the phosphoinositides. While the phosphoinositides are always located in the membrane, their particular kinases and phosphatases may be found in the cytoplasm or in the membrane of the cell or cell organelles.

Proteins:
Phosphatidylinositol 3,4,5-trisphosphate 3-phosphatase and dual-specificity protein phosphatase daf-18 (daf-18, G5EE01); CDP-diacylglycerol--inositol 3-phosphatidyltransferase (pisy-1, Q9U2G1); Phosphatidylinositol 3-kinase piki-1 (piki-1, G5EDY0); Receptor tyrosine-protein kinase let-23 (let-23, P24348); Synaptojanin (unc-26, G5EEJ9); Inositol polyphosphate-4-phosphatase (Q8MUM1); Phosphoinositide 3-kinase adapter subunit (aap-1, G5EDP9); PIP Kinase (ppk-1, O01759); PIP Kinase (ppk-2, Q9BL73); T-complex protein 1 subunit gamma (cct-3, Q9N4J8); 1-phosphatidylinositol 4,5-bisphosphate phosphodiesterase beta egl-8 (egl-8, Q9U6B9); VAC (Yeast VACuole morphology)-Like (vacl-14, Q21225); Phosphatidylinositol 3-kinase catalytic subunit type 3 (vps-34, Q9XZR0); Related to yeast Vacuolar Protein Sorting factor (vps-15, Q23669); Phosphatidylinositol 3-kinase age-1 (age-1, Q17482); Beclin homolog (bec-1, V6CL88)

Metabolites:
Adenosine diphosphate; Adenosine triphosphate; CDP-DG(16:0/18:1(9Z)); Cytidine monophosphate; DG(16:0/18:1(9Z)/0:0); Inositol 1,4,5-trisphosphate; PI(16:0/18:1(9Z)); PIP(18:1(9Z)/16:0); PIP2(16:0/18:1(9Z)); PIP2[4,5](16:0/18:1(9Z)); PIP3(16:0/18:1(9Z)); PIP[4'](16:0/18:1(9Z)); PIP[5'](16:0/18:1(9Z)); Phosphate; Water; myo-Inositol

Reactions:
1. myo-Inositol + CDP-DG(16:0/18:1(9Z)) => Cytidine monophosphate + PI(16:0/18:1(9Z)); catalysed by CDP-diacylglycerol--inositol 3-phosphatidyltransferase (pisy-1); EC 2.7.8.11; in Cell Membrane
2. Adenosine triphosphate + PI(16:0/18:1(9Z)) => PIP(18:1(9Z)/16:0) + Adenosine diphosphate; catalysed by Phosphatidylinositol 4,5-bisphosphate 3-kinase catalytic subunit alpha isoform (aap-1, age-1); EC 2.7.1.153; in Cell Membrane
3. PIP(18:1(9Z)/16:0) + Water => Phosphate + PI(16:0/18:1(9Z)); catalysed by Synaptojanin (unc-26); EC 3.1.3.36; in Cell Membrane
4. Adenosine triphosphate + PI(16:0/18:1(9Z)) => PIP(18:1(9Z)/16:0) + Adenosine diphosphate; catalysed by Phosphatidylinositol 3-kinase catalytic subunit type 3 (vps-34, vps-15, bec-1); EC 2.7.1.137; in Cell Membrane
5. PIP(18:1(9Z)/16:0) + Adenosine triphosphate => PIP2(16:0/18:1(9Z)) + Adenosine diphosphate; catalysed by 1-phosphatidylinositol 3-phosphate 5-kinase (unc-26, cct-3, vacl-14); EC 2.7.1.150; in Cell Membrane
6. PIP2(16:0/18:1(9Z)) + Water => PIP(18:1(9Z)/16:0) + Phosphate; catalysed by Synaptojanin (unc-26); EC 3.1.3.36; in Cell Membrane
7. PIP(18:1(9Z)/16:0) + Adenosine triphosphate => PIP2(16:0/18:1(9Z)) + Adenosine diphosphate; catalysed by PIP Kinase (ppk-1); EC 2.7.1.68; in Cell Membrane
8. PIP2(16:0/18:1(9Z)) + Water => Phosphate + PIP(18:1(9Z)/16:0); catalysed by Inositol polyphosphate-4-phosphatase; EC 3.1.3.66; in Cytosol
9. Adenosine triphosphate + PIP(18:1(9Z)/16:0) => PIP2(16:0/18:1(9Z)) + Adenosine diphosphate; catalysed by PIP Kinase (ppk-2); EC 2.7.1.149; in Cytosol
10. PIP2(16:0/18:1(9Z)) + Adenosine triphosphate => Adenosine diphosphate + PIP3(16:0/18:1(9Z)); catalysed by PIP Kinase (ppk-1); EC 2.7.1.68; in Cell Membrane
11. PIP3(16:0/18:1(9Z)) + Water => PIP2(16:0/18:1(9Z)) + Phosphate; catalysed by Synaptojanin (unc-26); EC 3.1.3.86; in Cell Membrane
12. PIP3(16:0/18:1(9Z)) + Water => PIP2(16:0/18:1(9Z)) + Phosphate; catalysed by Synaptojanin (unc-26); EC 3.1.3.36; in Cell Membrane
13. PIP3(16:0/18:1(9Z)) + Water => PIP2(16:0/18:1(9Z)) + Phosphate; catalysed by Synaptojanin (unc-26); EC 3.1.3.36; in Cell Membrane
14. PIP3(16:0/18:1(9Z)) + Water => Phosphate + PIP2[4,5](16:0/18:1(9Z)); catalysed by Phosphatidylinositol 3,4,5-trisphosphate 3-phosphatase and dual-specificity protein phosphatase daf-18 (daf-18); in Cell Membrane
15. PIP2[4,5](16:0/18:1(9Z)) + Adenosine triphosphate => Adenosine diphosphate + PIP3(16:0/18:1(9Z)); catalysed by Phosphatidylinositol 4,5-bisphosphate 3-kinase catalytic subunit alpha isoform (aap-1, age-1); EC 2.7.1.153; in Cell Membrane
16. PIP2[4,5](16:0/18:1(9Z)) + Water => DG(16:0/18:1(9Z)/0:0) + Inositol 1,4,5-trisphosphate; catalysed by 1-phosphatidylinositol 4,5-bisphosphate phosphodiesterase beta egl-8 (egl-8); EC 3.1.4.11; in Cell Membrane
17. PIP2[4,5](16:0/18:1(9Z)) + Water => PIP[4'](16:0/18:1(9Z)) + Phosphate; catalysed by Synaptojanin (unc-26); EC 3.1.3.86; in Cell Membrane
18. PIP[4'](16:0/18:1(9Z)) + Water => Phosphate + PI(16:0/18:1(9Z)); catalysed by Synaptojanin (unc-26); EC 3.1.3.36; in Cell Membrane
19. Adenosine triphosphate + PI(16:0/18:1(9Z)) => PIP[4'](16:0/18:1(9Z)) + Adenosine diphosphate; catalysed by Phosphatidylinositol 3-kinase catalytic subunit type 3 (vps-34); EC 2.7.1.67; in Cell Membrane
20. PIP[4'](16:0/18:1(9Z)) + Adenosine triphosphate => PIP2(16:0/18:1(9Z)) + Adenosine diphosphate; catalysed by Phosphatidylinositol 4-phosphate 3-kinase C2 domain-containing subunit alpha (piki-1, let-23); EC 2.7.1.154; in Cell Membrane
21. PIP[4'](16:0/18:1(9Z)) + Adenosine triphosphate => PIP2(16:0/18:1(9Z)) + Adenosine diphosphate; catalysed by Phosphatidylinositol 4,5-bisphosphate 3-kinase catalytic subunit alpha isoform (aap-1, age-1); EC 2.7.1.153; in Cell Membrane
22. PIP[4'](16:0/18:1(9Z)) + Adenosine triphosphate => Adenosine diphosphate + PIP2[4,5](16:0/18:1(9Z)); catalysed by PIP Kinase (ppk-1); EC 2.7.1.68; in Cell Membrane
23. PIP2[4,5](16:0/18:1(9Z)) + Water => PIP[4'](16:0/18:1(9Z)) + Phosphate; catalysed by Synaptojanin (unc-26); EC 3.1.3.36; in Cell Membrane
24. PIP2[4,5](16:0/18:1(9Z)) + Water => PIP[4'](16:0/18:1(9Z)) + Phosphate; catalysed by Synaptojanin (unc-26); EC 3.1.3.36; in Cell Membrane
25. PIP2[4,5](16:0/18:1(9Z)) + Water => Phosphate + PIP[5'](16:0/18:1(9Z)); catalysed by Synaptojanin (unc-26); EC 3.1.3.86; in Cell Membrane
26. PIP[5'](16:0/18:1(9Z)) + Adenosine triphosphate => Adenosine diphosphate + PIP2[4,5](16:0/18:1(9Z)); catalysed by PIP Kinase (ppk-2); EC 2.7.1.149; in Cell Membrane
27. PIP[5'](16:0/18:1(9Z)) + Water => Phosphate + PI(16:0/18:1(9Z)); catalysed by Synaptojanin (unc-26); EC 3.1.3.36; in Cell Membrane
28. Adenosine triphosphate + PI(16:0/18:1(9Z)) => Adenosine diphosphate + PIP[5'](16:0/18:1(9Z)); catalysed by Polyphosphoinositide phosphatase (unc-26, cct-3, vacl-14); EC 3.1.3.-; in Cell Membrane
29. Adenosine triphosphate + PI(16:0/18:1(9Z)) => Adenosine diphosphate + PIP[5'](16:0/18:1(9Z)); catalysed by PIP Kinase (ppk-1); EC 2.7.1.68; in Cell Membrane

Linked pathways:
Inositol Phosphate Metabolism (SMP0000462) via myo-Inositol, Inositol 1,4,5-trisphosphate

References:
PMID 9851916, PMID 12393910, PMID 11927551, PMID 16111945, PMID 17890369, PMID 22272187, PMID 10209098, PMID 9885576, PMID 10077613